A KEGG organism pathway
Organism: Candida orthopsilosis (Eukaryotes > Fungi > Ascomycetes > Pichiomycetes)
Genes are placed on KEGG's reference pathway by orthology. The organism may not use every step.

[Genes]
  CORT_0A12400: Tgl1 protein [K01052; EC 3.1.1.13]
  CORT_0D01790: hypothetical protein [K01052; EC 3.1.1.13]
  CORT_0D03850: Yju3 protein [K01054; EC 3.1.1.23]
  CORT_0F01220: Fol2 protein [K01495; EC 3.5.4.16]
  CORT_0A10480: hypothetical protein [K03083; EC 2.7.11.26]
  CORT_0D05790: Ssb1 heat shock protein [K03283]
  CORT_0G03310: Hsp90 chaperone of Hsp90 family [K04079]
  CORT_0B01250: Cek1 protein kinase [K04371; EC 2.7.11.24]
  CORT_0D05290: Cek2 MAP kinase [K04371; EC 2.7.11.24]
  CORT_0A10410: Ste4 Beta subunit of heterotrimeric G protein [K04536]
  CORT_0C04510: Gpa2 G-protein alpha subunit [K04630]
  CORT_0A01280: Rpd3 hypothetical proteinistone deacetylase [K06067; EC 3.5.1.98]
  CORT_0C00320: Rpd31 histone deacetylase [K06067; EC 3.5.1.98]
  CORT_0C05780: Tor1 protein [K07203; EC 2.7.11.1]
  CORT_0B07090: Tub2 Beta-tubulin [K07375]
  CORT_0E04680: Rgr1 protein [K15156]

The pathway described above: map04900 - Candida orthopsilosis
KEGG pathway cot04900
